A KEGG organism pathway
Organism: Kangiella aquimarina (Prokaryotes > Bacteria > other Gammaproteobacteria > Kangiella)
The steps and any description are KEGG's general ones. This genome's genes are matched to them by orthology.
Only part of this genome's gene assignments is listed here.

Reactions:
Propanoyl-CoA <=> Propenoyl-CoA. Electron-transferring flavoprotein + Propanoyl-CoA <=> Reduced electron-transferring flavoprotein + Propenoyl-CoA (R04432, EC 1.3.8.1). Catalysed by butyryl-CoA dehydrogenase: SR900_09255.
Propenoyl-CoA <=> 3-Hydroxypropionyl-CoA. 3-Hydroxypropionyl-CoA <=> Propenoyl-CoA + H2O (R03045, EC 4.2.1.17). Catalysed by 3-hydroxyacyl-CoA dehydrogenase / enoyl-CoA hydratase / 3-hydroxybutyryl-CoA epimerase: fadJ (SR900_04960); 3-hydroxyacyl-CoA dehydrogenase / enoyl-CoA hydratase / 3-hydroxybutyryl-CoA epimerase / enoyl-CoA isomerase: fadB (SR900_01750).
beta-Alanine => Pantothenate. ATP + (R)-Pantoate + beta-Alanine <=> AMP + Diphosphate + Pantothenate (R02473, EC 6.3.2.1). Catalysed by pantoate--beta-alanine ligase: panC (SR900_00330).
3-Ureidopropionate <=> beta-Alanine. 3-Ureidopropionate + H2O <=> beta-Alanine + CO2 + Ammonia (R00905, EC 3.5.1.6). Catalysed by beta-ureidopropionase / N-carbamoyl-L-amino-acid hydrolase: SR900_04580.

Name of this pathway: beta-Alanine metabolism - Kangiella aquimarina
KEGG pathway kam00410
Class: Metabolism > Metabolism of other amino acids
